L-arginine biosynthesis in Muricomes intestini

Class: Amino-acid biosynthesis. Proteins placed by automatic annotation (unreviewed entries).

Sub-pathway: N(2)-acetyl-L-ornithine from L-glutamate
Step 1 of 4: amino-acid N-acetyltransferase (EC 2.3.1.1); glutamate N-acetyltransferase (EC 2.3.1.35). Genes: argJ (EDD59_12819, A0A4R3K1L1)
  L-glutamate + acetyl-CoA = N-acetyl-L-glutamate + CoA + H(+) [RHEA:24292]
  N(2)-acetyl-L-ornithine + L-glutamate = N-acetyl-L-glutamate + L-ornithine [RHEA:15349]
Step 2 of 4: acetylglutamate kinase (EC 2.7.2.8). Genes: argB (EDD59_12818, A0A4R3K1K6)
  N-acetyl-L-glutamate + ATP = N-acetyl-L-glutamyl 5-phosphate + ADP [RHEA:14629]
Step 3 of 4: N-acetyl-gamma-glutamyl-phosphate reductase (EC 1.2.1.38). Genes: argC (EDD59_12821, A0A4R3K1K9)
  N-acetyl-L-glutamate 5-semialdehyde + phosphate + NADP(+) = N-acetyl-L-glutamyl 5-phosphate + NADPH + H(+) [RHEA:21588]
Step 4 of 4: acetylornithine transaminase (EC 2.6.1.11). Genes: argD (EDD59_12817, A0A4R3K1L3)
  N(2)-acetyl-L-ornithine + 2-oxoglutarate = N-acetyl-L-glutamate 5-semialdehyde + L-glutamate [RHEA:18049]

Sub-pathway: carbamoyl phosphate from bicarbonate
Step 1 of 1: carbamoyl-phosphate synthase (glutamine-hydrolyzing) (EC 6.3.5.5). Genes: carA (EDD59_11489, A0A4R3K579)
  hydrogencarbonate + L-glutamine + 2 ATP + H2O = carbamoyl phosphate + L-glutamate + 2 ADP + phosphate + 2 H(+) [RHEA:18633]
  L-glutamine + H2O = L-glutamate + NH4(+) [RHEA:15889]
Step 1 of 1: carbamoyl-phosphate synthase (glutamine-hydrolyzing) (EC 6.3.5.5); carbamoyl-phosphate synthase (ammonia) (EC 6.3.4.16). Genes: carB (EDD59_11490, A0A4R3K553)
  hydrogencarbonate + L-glutamine + 2 ATP + H2O = carbamoyl phosphate + L-glutamate + 2 ADP + phosphate + 2 H(+) [RHEA:18633]
  hydrogencarbonate + NH4(+) + 2 ATP = carbamoyl phosphate + 2 ADP + phosphate + 2 H(+) [RHEA:18029]

Sub-pathway: L-arginine from L-ornithine and carbamoyl phosphate
Step 2 of 3: argininosuccinate synthase (EC 6.3.4.5). Genes: argG (EDD59_12826, A0A4R3K1L9)
  L-citrulline + L-aspartate + ATP = 2-(N(omega)-L-arginino)succinate + AMP + diphosphate + H(+) [RHEA:10932]
Step 3 of 3: argininosuccinate lyase (EC 4.3.2.1). Genes: argH (EDD59_10710, A0A4R3K9V3)
  2-(N(omega)-L-arginino)succinate = fumarate + L-arginine [RHEA:24020]

Not placed at a step:
Other members. Genes: argR (EDD59_10976, A0A4R3K832)
